Asparagine biosynthesis in Tsuneonella mangrovi C9-11

Genome GCF_002269345.1 (Alphaproteobacteria); 1 of 2 orthologous groups present.

- AsnB, Asparagine synthetase B (glutamine-hydrolyzing) (COG0367; EC 6.3.5.4): CJO11_RS00625 (WP_095010968.1, 632 aa), CJO11_RS06825 (WP_095012039.1, 645 aa)
Not found in this genome: AsnA (COG2502)
